Organism: Olea europaea
Source: MapMan bin assignment (PLAZA 5.0)

Genes assigned to this bin (7):
Oeu002146.2, Oeu023249.1, Oeu030064.1, Oeu031117.3, Oeu049763.1, Oeu050694.1, Oeu061180.3

MapMan bin: Protein homeostasis > ubiquitin-proteasome system > ubiquitin-fold protein deconjugation > ubiquitin deconjugation > UBP deubiquitinase activities > deubiquitinase (UBP15-21)
Identifier: 19.2.3.1.1.6
Parent bin: Protein homeostasis > ubiquitin-proteasome system > ubiquitin-fold protein deconjugation > ubiquitin deconjugation > UBP deubiquitinase activities
